Riboflavin biosynthesis in Marinobacter flavimaris

Class: Cofactor biosynthesis. Proteins placed by automatic annotation (unreviewed entries).

Sub-pathway: 2-hydroxy-3-oxobutyl phosphate from D-ribulose 5-phosphate
Step 1 of 1: 3,4-dihydroxy-2-butanone-4-phosphate synthase (EC 4.1.99.12). Genes: ribB (DXI23_17190, A0A3D8GZ53)
  D-ribulose 5-phosphate = (2S)-2-hydroxy-3-oxobutyl phosphate + formate + H(+) [RHEA:18457]

Sub-pathway: 5-amino-6-(D-ribitylamino)uracil from GTP
Step 1 of 4: GTP cyclohydrolase II (EC 3.5.4.25). Genes: ribA (DXI23_18540, A0A3D8GY87)
  GTP + 4 H2O = 2,5-diamino-6-hydroxy-4-(5-phosphoribosylamino)-pyrimidine + formate + 2 phosphate + 3 H(+) [RHEA:23704]
Step 2 of 4: diaminohydroxyphosphoribosylaminopyrimidine deaminase (EC 3.5.4.26); 5-amino-6-(5-phosphoribosylamino)uracil reductase (EC 1.1.1.193). Genes: ribD (DXI23_17185, A0A3D8H0D7)
  2,5-diamino-6-hydroxy-4-(5-phosphoribosylamino)-pyrimidine + H2O + H(+) = 5-amino-6-(5-phospho-D-ribosylamino)uracil + NH4(+) [RHEA:21868]
  5-amino-6-(5-phospho-D-ribitylamino)uracil + NADP(+) = 5-amino-6-(5-phospho-D-ribosylamino)uracil + NADPH + H(+) [RHEA:17845]

Sub-pathway: riboflavin from 2-hydroxy-3-oxobutyl phosphate and 5-amino-6-(D-ribitylamino)uracil
Step 1 of 2: 6,7-dimethyl-8-ribityllumazine synthase (EC 2.5.1.78). Genes: ribH (DXI23_17195, A0A3D8GZ63)
  (2S)-2-hydroxy-3-oxobutyl phosphate + 5-amino-6-(D-ribitylamino)uracil = 6,7-dimethyl-8-(1-D-ribityl)lumazine + phosphate + 2 H2O + H(+) [RHEA:26152]
